Pathway: Glycosaminoglycan degradation - Myxocyprinus asiaticus (Chinese sucker)
KEGG pathway masi00531
Organism: Myxocyprinus asiaticus (Chinese sucker) (Eukaryotes > Animals > Fishes > Cypriniformes)
Derived from the reference map by orthology, which does not show that the pathway is active here.
Class: Metabolism > Glycan biosynthesis and metabolism

## Heparan sulfate degradation (module M00078, complete in this genome)
1. Heparan sulfate <=> (GlcA)2 (GlcN)1 (GlcNAc)1 (LIdoA)1 (S)4. Heparan sulfate + H2O <=> Heparan sulfate + G13034 (R07811, EC 3.2.1.166). Catalysed by heparanase: hpse (127431305).
2. (GlcA)2 (GlcN)1 (GlcNAc)1 (LIdoA)1 (S)4 => (GlcA)2 (GlcN)1 (GlcNAc)1 (LIdoA)1 (S)3. G13034 + H2O <=> G13035 + Sulfate (R07812, EC 3.1.6.13). Catalysed by iduronate 2-sulfatase: 127412574.
3. (GlcA)2 (GlcN)1 (GlcNAc)1 (LIdoA)1 (S)3 => (GlcA)2 (GlcN)1 (GlcNAc)1 (S)3. G13035 + H2O <=> G13036 + L-Iduronic acid (R07813, EC 3.2.1.76). Catalysed by L-iduronidase: idua (127437700).
4. (GlcA)2 (GlcN)1 (GlcNAc)1 (S)3 => (GlcA)2 (GlcN)1 (GlcNAc)1 (S)2. G13036 + H2O <=> G13037 + Sulfate (R07814, EC 3.10.1.1). Catalysed by N-sulfoglucosamine sulfohydrolase: 127438490.
5. (GlcA)2 (GlcN)1 (GlcNAc)1 (S)2 => (GlcA)2 (GlcNAc)2 (S)2. Acetyl-CoA + G13037 <=> CoA + G13038 (R07815, EC 2.3.1.78). Catalysed by heparan-alpha-glucosaminide N-acetyltransferase: si:dkey-192p21.6 (127411705), 127444124, 127445282.
6. (GlcA)2 (GlcNAc)2 (S)2 => (GlcA)2 (GlcNAc)1 (S)2. G13038 + H2O <=> G13039 + N-Acetyl-D-glucosamine (R07816, EC 3.2.1.50). Catalysed by alpha-N-acetylglucosaminidase: 127431550, 127434423.
7. (GlcA)2 (GlcNAc)1 (S)2 => (GlcA)2 (GlcNAc)1 (S)1. Reaction R07817. No gene is listed for this step.
8. (GlcA)2 (GlcNAc)1 (S)1 => (GlcA)1 (GlcNAc)1 (S)1. G13040 + H2O <=> G09660 + D-Glucuronate (R07818, EC 3.2.1.31). Catalysed by beta-glucuronidase: gusb (127433303).
9. (GlcA)1 (GlcNAc)1 (S)1 => (GlcA)1 (GlcNAc)1. G09660 + H2O <=> G02632 + Sulfate (R07819, EC 3.1.6.14). Catalysed by N-acetylglucosamine-6-sulfatase: gnsb (127432585), 127433905, gnsa (127435237), 127436725.

## Keratan sulfate degradation (module M00079, complete in this genome)
1. Keratan sulfate => (Gal)2 (GlcNAc)2 (S)3. Reaction R07805. No gene is listed for this step.
2. (Gal)2 (GlcNAc)2 (S)3 => (Gal)2 (GlcNAc)2 (S)2. G01945 + H2O <=> G01977 + Sulfate (R07806, EC 3.1.6.4). Catalysed by N-acetylgalactosamine-6-sulfatase: galns (127447379).
3. (Gal)2 (GlcNAc)2 (S)2 => (Gal)1 (GlcNAc)2 (S)2. G01977 + H2O <=> G13073 + D-Galactose (R07807, EC 3.2.1.23). Catalysed by beta-galactosidase: glb1 (127445023).
4. (Gal)1 (GlcNAc)2 (S)2 => (Gal)1 (GlcNAc)2 (S)1. G13073 + H2O <=> G13074 + Sulfate (R07808, EC 3.1.6.14). Catalysed by N-acetylglucosamine-6-sulfatase: gnsb, 127433905, gnsa, 127436725.
5. (Gal)1 (GlcNAc)2 (S)1 => (Gal)1 (GlcNAc)1 (S)1. G13074 + H2O <=> G01391 + N-Acetyl-D-glucosamine (R07809, EC 3.2.1.52). Catalysed by hexosaminidase: 127419100, 127435567, 127437672, 127440128.
Alternative to steps 4-5: (Gal)1 (GlcNAc)2 (S)2 => (Gal)1 (GlcNAc)1 (S)1. G13073 + H2O <=> G01391 + N-Acetyl-D-glucosamine 6-sulfate (R07810, EC 3.2.1.52). Catalysed by hexosaminidase: 127419100, 127435567, 127437672, 127440128.

## Dermatan sulfate degradation (module M00076, complete in this genome)
1. Dermatan sulfate => (GalNAc)2 (GlcA)1 (LIdoA)1 (S)3. Reaction R07820. No gene is listed for this step.
2. (GalNAc)2 (GlcA)1 (LIdoA)1 (S)3 => (GalNAc)2 (GlcA)1 (LIdoA)1 (S)2. G13041 + H2O <=> G13042 + Sulfate (R07821, EC 3.1.6.13). Catalysed by iduronate 2-sulfatase: 127412574.
3. (GalNAc)2 (GlcA)1 (LIdoA)1 (S)2 => (GalNAc)2 (GlcA)1 (S)2. G13042 + H2O <=> G12336 + L-Iduronic acid (R07822, EC 3.2.1.76). Catalysed by L-iduronidase: idua.
4. (GalNAc)2 (GlcA)1 (S)2 => (GalNAc)2 (GlcA)1 (S)1. G12336 + H2O <=> G13043 + Sulfate (R07823, EC 3.1.6.12). Catalysed by arylsulfatase B: 127428973, 127428974.
5. (GalNAc)2 (GlcA)1 (S)1 => DWA-2. G13043 + H2O <=> DWA-2 + N-Acetylgalactosamine (R07824, EC 3.2.1.35). Catalysed by hyaluronoglucosaminidase: hyal3 (127415080), si:dkey-72l14.3 (127415109), 127424236, 127436344, 127437743, 127437745, 127437746, 127437747, 127438344, 127439263, hyal2a (127446294), 127448960, 127448961.

## Further reactions
(GalNAc)2 (GlcA)1 (S)2 => DWA-2. G12336 + H2O <=> DWA-2 + N-Acetylgalactosamine 4-sulfate (R07825, EC 3.2.1.35). Catalysed by hyaluronoglucosaminidase: hyal3, si:dkey-72l14.3, 127424236, 127436344, 127437743, 127437745, 127437746, 127437747, 127438344, 127439263, hyal2a, 127448960, 127448961.
Hyaluronic acid => (GlcA)2 (GlcNAc)2. Hyaluronic acid + H2O <=> Hyaluronic acid + G00526 (R10905, EC 3.2.1.35). Catalysed by hyaluronoglucosaminidase: hyal3, si:dkey-72l14.3, 127424236, 127436344, 127437743, 127437745, 127437746, 127437747, 127438344, 127439263, hyal2a, 127448960, 127448961.
(GlcA)2 (GlcNAc)2 => (GlcA)1 (GlcNAc)2. G00526 + H2O <=> G00711 + D-Glucuronate (R10830, EC 3.2.1.31). Catalysed by beta-glucuronidase: gusb.

## Modules complete in this genome
Dermatan sulfate degradation (M00076)
Chondroitin sulfate degradation (M00077)
Heparan sulfate degradation (M00078)
Keratan sulfate degradation (M00079)
